# Carbapenem biosynthesis - Mariprofundus ferrinatatus
KEGG pathway mfn00332
Organism: Mariprofundus ferrinatatus (Prokaryotes > Bacteria > other Pseudomonadota > Mariprofundus)
The steps and any description are KEGG's general ones. This genome's genes are matched to them by orthology.
Class: Metabolism > Biosynthesis of other secondary metabolites

Carbapenems are broad-spectrum beta-lactam antibiotics, which are often considered as the antibiotics of last resort. A naturally occurring carbapenem, thienamycin, was first discovered in Streptomyces cattleya. This diagram shows how a simple carbapenem, carbapenem-3-carboxylate, is synthesized from malonyl-CoA and pyrroline-5-carboxylate. For structurally complex carbapenems, such as thienamycin, olivanic acid, epi-thienamycin and carbapenems of the OA-6129 group, uncertainty remains about the mechanism and timing for the inversion of the C-5 carbapenam bridgehead, the desaturation of the C-2/C-3 bond and the attachment of the C-2 and C-6 side chains.

## Reactions
L-Glutamate => L-Glutamyl 5-phosphate. ATP + L-Glutamate <=> ADP + L-Glutamyl 5-phosphate (R00239, EC 2.7.2.11). Catalysed by glutamate 5-kinase: Ga0123462_2216.
L-Glutamyl 5-phosphate => L-Glutamate 5-semialdehyde. L-Glutamate 5-semialdehyde + Orthophosphate + NADP+ <=> L-Glutamyl 5-phosphate + NADPH + H+ (R03313, EC 1.2.1.41). Catalysed by glutamate-5-semialdehyde dehydrogenase: Ga0123462_2215.

## Compounds on the reference map, across all species
CoA; L-Glutamate; Malonyl-CoA; L-Proline; Pantetheine; Pantetheine 4'-phosphate; L-Glutamate 5-semialdehyde; L-Glutamyl 5-phosphate; (S)-1-Pyrroline-5-carboxylate; Thienamycin; (5R)-Carbapen-2-em-3-carboxylate; Epithienamycin E; (2S,5S)-trans-Carboxymethylproline; (3S,5S)-Carbapenam-3-carboxylic acid; 8-Dehydroxythienamycin; Northienamycin; PS-5; OA-6129 B1; OA-6129 B2; N-Acetylthienamycin; Epithienamycin F; OA-6129 A; OA-6129 C; MM 4550; Deacetylepithienamycin F; C20818; C20819; 2,3-Dihydrothienamycin; C20821; C20822; C20823; (2R,3R,5R)-2-(S-Pantetheinyl)-carbapenam-3-carboxylate; (2R,3R,5S,6R)-6-(Methyl)-2-(S-pantetheinyl)-carbapenam-3-carboxylate; (2R,3R,5S,6R)-6-(Ethyl)-2-(S-pantetheinyl)-carbapenam-3-carboxylate; C23073

## Related pathways
Arginine and proline metabolism
